EMBL GEMs Roseateles depolymerans KCTC 42856, a genome-scale metabolic model of Roseateles depolymerans KCTC 42856: subsystems with one or two reactions
The model file names no subsystems; reactions are grouped by the subsystem or pathway that their identifiers have in BiGG, VMH, KEGG or MetaCyc, so a group may be only a fragment of its pathway.

Benzoate degradation
1. 3-oxoadipyl-CoA thiolase (3OXCOAT), EC 2.3.1.174
   CoA + 3-Oxoadipyl-CoA => Acetyl-CoA + Succinyl-CoA  (cytosol)
   Genes: WP_058934223.1 or WP_058936781.1

Urea cycle and metabolism of amino groups
1. 4-Aminobutyraldehyde:NAD+ oxidoreductase (4ABUTD), EC 1.2.1.3
   4-Aminobutanal + H2O + NADP+ => 4-Aminobutanoate + 2 H+ + NADPH  (cytosol)
   Genes: WP_058933565.1

Aminosugars metabolism
1. Phosphoacetylglucosamine mutase (ACGAMPM), EC 5.4.2.3
   N-Acetyl-D-glucosamine 6-phosphate <=> N-Acetyl-D-glucosamine 1-phosphate  (cytosol)

Fatty Acid Degradation
1. Acyl-CoA dehydrogenase (butanoyl-CoA) (ACOAD1), EC 1.3.99.2
   Crotonoyl-CoA + H+ + NADH => Butanoyl-CoA + NAD+  (cytosol)
   Genes: WP_058936063.1
2. Fatty acid  CoA ligase  tetradecanoate (FACOAL140)
   ATP + CoA + Tetradecanoate (n-C14:0) => AMP + Diphosphate + Tetradecanoyl-CoA (n-C14:0CoA)  (cytosol)
   Genes: WP_058936054.1

Coenzymes and prosthetic groups
1. 4 amino 5 hydroxymethyl 2 methylpyrimidine synthetase (AHMMPS_1)
   5-amino-1-(5-phospho-D-ribosyl)imidazole + H2O => 4-Amino-5-hydroxymethyl-2-methylpyrimidine + Glycolaldehyde + 0.5 O2 + Phosphate  (cytosol)
   Genes: WP_058936696.1

Purine metabolism (De novo)
1. Phosphoribosylaminoimidazole carboxylase  ATP dependent (AIRC1)
   5-amino-1-(5-phospho-D-ribosyl)imidazole + ATP + CO2 + H2O => 5-amino-1-(5-phospho-D-ribosyl)imidazole-4-carboxylate + ADP + 2 H+ + Phosphate  (cytosol)
   Genes: WP_058933660.1 and WP_058937153.1

TCA cycle
1. Pyruvate dehydrogenase (dihydrolipoamide dehydrogenase) reversible (PDHcr), EC 1.8.1.4
   NAD+ + Dihydrolipoamide => H+ + NADH + Lipoamide  (cytosol)
   Genes: WP_058934328.1
2. Oxoglutarate dehydrogenase (lipoamide) (AKGDa), EC 1.2.4.2
   2-Oxoglutarate + H+ + Lipoamide <=> CO2 + S Succinyldihydrolipoamide  (cytosol)
   Genes: WP_058934326.1

Stickland Reaction
1. D-alanine transaminase (ALATA_D), EC 2.6.1.21
   2-Oxoglutarate + D-Alanine <=> D-Glutamate + Pyruvate  (cytosol)
   Genes: WP_058936766.1

Glycerolipid metabolism
1. Alcohol dehydrogenase  glycerol  NADP (ALCD19y), EC 1.1.1.72
   D-Glyceraldehyde + H+ + NADPH => Glycerol + NADP+  (cytosol)
   Genes: WP_058933329.1
2. D-Glyceraldehyde dehydrogenase (GLYALDDr), EC 1.2.1.3
   D-Glyceraldehyde + H2O + NAD+ => (R)-Glycerate + 2 H+ + NADH  (cytosol)
   Genes: WP_058933565.1

Starch metabolism
1. Amylose hydrolysis by alpha-1,4-amylase (AMYLe)
   199 H2O + Amylose (n=300 repeat units, alpha-1,4-glc) => 100 D-Glucose + 100 Maltose  (extracellular space)
   Genes: WP_058933710.1

beta-Alanine metabolism
1. B alanine pyruvate aminotransferase (APATr), EC 2.6.1.18
   Beta-Alanine + Pyruvate <=> L-Alanine + Malonate semialdehyde  (cytosol)

Urea cycle/amino group metabolism
1. Arginase (ARGN), EC 3.5.3.1
   L-Arginine + H2O => Ornithine + Urea  (cytosol)
   Genes: WP_058935481.1 or WP_058936246.1

Glycine, serine and threonine metabolism
1. Betaine-aldehyde dehydrogenase (BETALDHx), EC 1.2.1.8
   Betaine aldehyde + H2O + NAD+ => Glycine betaine + 2 H+ + NADH  (cytosol)
2. L-cysteine (CYS), EC 4.2.1.22
   Hydrogen sulfide + L-Serine => L-Cysteine + H2O  (cytosol)
   Genes: WP_083525193.1

Aromatic Compound degradation
1. Benzoylsuccinyl-CoA thiolase (BSCT)
   CoA + 4 H+ + O-Succinylbenzoyl-CoA <=> Succinyl-CoA + Benzoyl-CoA  (cytosol)
2. Succinyl:benzoate CoA transferase (SUCBZT1)
   4 H+ + Succinyl-CoA + Benzoate <=> Succinate + Benzoyl-CoA  (cytosol)

Cellulose Metabolism
1. Cellobiose phosphorylase (CEPA), EC 2.4.1.20
   Phosphate + Cellobiose <=> D-Glucose 1-phosphate + D-Glucose  (cytosol)
   Genes: WP_058935499.1

Other Amino Acid Metabolism
1. Choline dehydrogenase (CHOLD), EC 1.1.1.1
   Choline + NAD+ => Betaine aldehyde + H+ + NADH  (cytosol)
   Genes: WP_058937060.1
2. G glutamyltransferase (GTMLT), EC 2.3.2.2
   L-Alanine + Reduced glutathione => Cys-Gly + 5 L Glutamyl L alanine  (cytosol)
   Genes: WP_058935203.1

Other function
1. Choline dehydrogenase  FAD dependent (CHOLD2), EC 1.1.99.1
   Choline + FAD => Betaine aldehyde + FADH2  (cytosol)
   Genes: WP_058935704.1

Nucleotide Metabolism
1. CTP synthase  NH3 (CTPS1), EC 6.3.4.2
   ATP + Ammonium + UTP => ADP + CTP + 2 H+ + Phosphate  (cytosol)
   Genes: WP_058935434.1

cyanophycin metabolism
1. Cyanophycinase (CYPHYC)
   2 H2O + Cyanophycin (multi-Larginyl-poli [L--aspartic acid]) polimer (n+2) => L-Arginine + L-Aspartate + Cyanophycin (multi-Larginyl-poli [L--aspartic acid]) polimer (n)  (cytosol)
   Genes: WP_058933825.1
2. Cyanophycin sinthetase (CYPHYS)
   L-Arginine + L-Aspartate + 2 ATP + Cyanophycin (multi-Larginyl-poli [L--aspartic acid]) polimer (n) => 2 ADP + 2 H+ + 2 Phosphate + Cyanophycin (multi-Larginyl-poli [L--aspartic acid]) polimer (n+2)  (cytosol)
   Genes: WP_058933804.1

Membrane bioenergetics
1. Menauinol oxidase  72 protons (CYTB_B3)
   4 H+ [cytosol] + 0.5 O2 [cytosol] + Menaquinol 7 [cytosol] => H2O [cytosol] + 4 H+ [extracellular space] + Menaquinone 7 [cytosol]
2. NADH dehydrogenase  Menaquinone 7  no proton (NADH4)
   H+ + NADH + Menaquinone 7 => NAD+ + Menaquinol 7  (cytosol)
   Genes: WP_058937121.1

Secondary transporters
1. 2-dehydro-3-deoxy-D-gluconate transport via proton symport, reversible (DDGLCNt2r)
   2-Dehydro-3-deoxy-D-gluconate [extracellular space] + H+ [extracellular space] <=> 2-Dehydro-3-deoxy-D-gluconate [cytosol] + H+ [cytosol]

Folate biosynthesis
1. Dihydroneopterin aldolase (DHNPA_1)
   Dihydroneopterin => Glycolaldehyde + 2 Amino 4 hydroxy 6 hydroxymethyl 7 8 dihydropteridine  (cytosol)
2. Dihydropteroate synthase (DHPS)
   4-Aminobenzoate + 2 Amino 4 hydroxy 6 hydroxymethyl 7 8 dihydropteridine => Dihydropteroate + H2O  (cytosol)
   Genes: WP_058934856.1

Phenylacetyl-CoA pathway
1. 1,2-Dihydroxy-1,2-dihydrophenylacetyl-CoA Hydratase/Isomerase/Ketothiolase complex (DHPACCOAHIT)
   CoA + 2 H2O + 1,2-Dihydroxy-1,2-dihydrophenylacetyl-CoA => (3S)-3-Hydroxyadipyl-CoA + Acetyl-CoA + H+ + H2  (cytosol)
   Genes: WP_058935931.1 and WP_058936781.1 and WP_083525732.1

Riboflavin metabolism
1. GTP cyclohydrolase II (GTPCII)
   GTP + 3 H2O => Formate + 2 H+ + Diphosphate + 2 5 Diamino 6 hydroxy 4 5 phosphoribosylamino pyrimidine  (cytosol)
   Genes: WP_058935047.1 or WP_058936989.1
2. Diaminohydroxyphosphoribosylaminopyrimidine deaminase (DHPPDA)
   H+ + H2O + 2 5 Diamino 6 hydroxy 4 5 phosphoribosylamino pyrimidine => 5-Amino-6-(5'-phosphoribosylamino)uracil + Ammonium  (cytosol)
   Genes: WP_058935048.1

Fructose and mannose metabolism
1. D Fructose 1 phosphate D glyceraldehyde 3 phosphate lyase (FBA2), EC 4.1.2.13
   D-Fructose 1-phosphate <=> Dihydroxyacetone phosphate + D-Glyceraldehyde  (cytosol)
   Genes: WP_058933650.1
2. Mannose 1 phosphate guanylyltransferase (MAN1PT), EC 2.7.7.13
   GTP + H+ + D-Mannose 1-phosphate => GDP-D-mannose + Diphosphate  (cytosol)
   Genes: WP_058936827.1

Methane metabolism
1. Formate dehydrogenase (FDH), EC 1.2.1.2
   Formate + NAD+ => CO2 + NADH  (cytosol)
   Genes: (WP_058933783.1 and WP_083525313.1) or (WP_058935954.1 and WP_058935955.1 and WP_058935956.1)

Energy Metabolism
1. Quinon:iron(III) oxidoreductase (FERIRDe)
   2 Fe3+ [extracellular space] + Ubiquinol [cytosol] => 2 Fe2+ [extracellular space] + 2 H+ [extracellular space] + Ubiquinone [cytosol]
2. NADH dehydrogenase (NADHDH)
   3 H+ [cytosol] + NADH [cytosol] + Ubiquinone [cytosol] => NAD+ [cytosol] + 2 H+ [extracellular space] + Ubiquinol [cytosol]
   Genes: WP_058935574.1

Photosynthesis
1. Ferredoxin---NADP+ reductase (FNOR), EC 1.18.1.2
   H+ + NADP+ + 2 Reduced ferredoxin <=> NADPH + 2 Oxidized ferredoxin  (cytosol)
2. Mehler reaction (MEHLER), EC 1.6.3.2
   H+ + NADPH + 0.5 O2 => H2O + NADP+  (cytosol)
   Genes: WP_083526136.1

Membrane Metabolism
1. GGLUCT2
   5 L Glutamyl L alanine => L-Alanine + 5-Oxoproline  (cytosol)

Glyoxylate and dicarboxylate metabolism
1. Glycolate oxidase (GLYCTO1), EC 1.1.3.15
   Glycolate + O2 => Glyoxylate + Hydrogen peroxide  (cytosol)
   Genes: WP_083526106.1 or (WP_058933424.1 and WP_058933425.1 and WP_083525239.1)
2. Glyoxylate oxidase (GLXO1)
   Glyoxylate + H2O + NAD+ => 2 H+ + NADH + Oxalate  (cytosol)
   Genes: WP_058933565.1

Glyoxylate Metabolism
1. Glycolate dehydrogenase (NAD) (GLYCLTDx), EC 1.1.1.79
   Glyoxylate + H+ + NADH => Glycolate + NAD+  (cytosol)
   Genes: WP_058936324.1
2. Glycolate dehydrogenase (NADP) (GLYCLTDy), EC 1.1.1.79
   Glyoxylate + H+ + NADPH => Glycolate + NADP+  (cytosol)
   Genes: WP_058936324.1

Glycogen Metabolism
1. Glycogen hydrolysis by samylases (GLYCOe)
   1124 H2O + Glycogen (n=1500 repeat units) (glc alpha 1,4/6 glc) => 750 D-Glucose + 375 Maltose  (extracellular space)
   Genes: WP_058933710.1

Glutathione metabolism
1. Glutathione peridoxase (GTHPi), EC 1.11.1.9
   2 Reduced glutathione + Hydrogen peroxide => Oxidized glutathione + 2 H2O  (cytosol)
   Genes: WP_058933345.1 or WP_083526127.1
2. 5-Oxoproline amidohydrolase (ATP-hydrolysing) (ir) (OPAH), EC 3.5.2.9
   ATP + 2 H2O + 5-Oxoproline => ADP + L-Glutamate + H+ + Phosphate  (cytosol)

Butanoate metabolism
1. HCO3 equilibration reaction (HCO3E), EC 4.2.1.1
   CO2 + H2O <=> H+ + Bicarbonate  (cytosol)
   Genes: WP_058933811.1 (can also be spontaneous)

Terpenoid backbone biosynthesis
1. Hydroxymethylglutaryl-CoA lyase (HMGL), EC 4.1.3.4
   Hydroxymethylglutaryl CoA => Acetoacetate + Acetyl-CoA  (cytosol)
   Genes: WP_058937633.1

Laminarine Metabolism
1. Laminarinase (extracellular) (LMNe)
   14 H2O + Laminarin (n=30 repeat units, beta -1,3 glc) => 15 Laminaribiose  (extracellular space)
   Genes: WP_083525783.1

Starch and sucrose metabolism
1. Alpha glucosidase (MALT), EC 3.2.1.20
   H2O + Maltose => 2 D-Glucose  (cytosol)
   Genes: WP_058936126.1

Polyprenyl Metabolism
1. 2C-methyl-D-erythritol 2,4 cyclodiphosphate dehydratase (MECDPDH)
   2-C-methyl-D-erythritol 2,4-cyclodiphosphate + H+ => 1-hydroxy-2-methyl-2-(E)-butenyl 4-diphosphate + H2O  (cytosol)
   Genes: WP_083525426.1

Inositol phosphate metabolism
1. Myo Inositol 1 phosphate synthase (MI1PS), EC 5.5.1.4
   D-Glucose 6-phosphate => 1D-myo-Inositol 1-phosphate  (cytosol)
   Genes: WP_058935912.1

1 2 Propanediol Catabolism
1. Methylmalonate-semialdehyde dehydrogenase (propanol) (MMSAD2), EC 1.2.1.87
   CoA + NAD+ + Propanal <=> H+ + NADH + Propanoyl-CoA  (cytosol)
   Genes: WP_058933308.1

Inositol Metabolism
1. Methylmalonate-semialdehyde dehydrogenase (malonic semialdehyde) (MMSAD3), EC 1.2.1.27
   CoA + Malonate semialdehyde + NAD+ => Acetyl-CoA + CO2 + NADH  (cytosol)
   Genes: WP_058933308.1

Propanoate metabolism
1. (S)-Methylmalonate semialdehyde:NAD+ oxidoreductase (CoA-propanoylating) (MMTSAO), EC 1.2.1.27
   CoA + NAD+ + (S)-Methylmalonate semialdehyde => CO2 + NADH + Propanoyl-CoA  (cytosol)
   Genes: WP_058933308.1
2. Propionyl-CoA carboxylase (PPCOAC), EC 6.4.1.3
   ATP + Bicarbonate + Propanoyl-CoA => ADP + H+ + (S)-Methylmalonyl-CoA + Phosphate  (cytosol)
   Genes: WP_058934983.1

Other
1. Ammomnium proton dissociation (NH3c)
   H+ + Ammonia <=> Ammonium  (cytosol)
   Genes: none (spontaneous)

Biomass and maintenance functions
1. Nucleoside-triphosphatase (ATP) (NTP1), EC 3.6.4.9
   ATP + H2O => ADP + H+ + Phosphate  (cytosol)
   Genes: WP_058934405.1 or WP_058934762.1 or WP_058934855.1 or WP_058936045.1
2. ATP maintenance requirement (ATPM), EC 3.6.1.15, 3.6.1.3, 3.6.1.5
   ATP + H2O => ADP + H+ + Phosphate  (cytosol)
   Genes: none (spontaneous)

Amino Acid Metabolism
1. Ornithine transacetylase (ORNTAC), EC 2.3.1.35
   N2-Acetyl-L-ornithine + L-Glutamate <=> N-Acetyl-L-glutamate + Ornithine  (cytosol)
   Genes: WP_058933852.1 or WP_058934194.1

Aromatic Acid Breakdown
1. Phenylacetic acid transport via outer membrane porin (PACt1)
   Phenylacetic acid [extracellular space] <=> Phenylacetic acid [periplasm]
   Genes: WP_058937529.1

Gluconeogenesis
1. Pyruvate dehydrogenase (lipoamide) (PDHa), EC 1.2.4.1
   H+ + Pyruvate + Lipoamide => CO2 + S-Acetyldihydrolipoamide  (cytosol)
   Genes: WP_058934216.1
2. Pyruvate dehydrogenase (dihydrolipoamide) reversible (PDHbr), EC 2.3.1.12
   CoA + S-Acetyldihydrolipoamide <=> Acetyl-CoA + Dihydrolipoamide  (cytosol)

Phenylalanine metabolism
1. Phenylacetyl-CoA oxygenase/reductase (PHACOAOR)
   H2 + O2 + Phenylacetyl-CoA => 1,2-Dihydroxy-1,2-dihydrophenylacetyl-CoA  (cytosol)

Fatty Acid Metabolism
1. PLCD
   H2O + Phosphatidyl 1D myo inositol => 1,2-Diacyl-sn-glycerol (dihexadecanoyl, n-C16:0) + H+ + 1D-myo-Inositol 1-phosphate  (cytosol)
   Genes: WP_083525304.1

Respiration
1. Polyphosphate kinase (PPK2r)
   ATP + Diphosphate => ADP + Inorganic triphosphate  (cytosol)
   Genes: WP_058934464.1 or WP_083525877.1
2. Polyphosphate kinase (PPKr)
   ATP + Phosphate => ADP + Diphosphate  (cytosol)
   Genes: WP_083525877.1

Redox Metabolism
1. Peroxidase (multiple substrates) (PRDX), EC 1.11.1.7
   Hydrogen peroxide + Methanol => Formaldehyde + 2 H2O  (cytosol)
   Genes: WP_058936577.1

Vitamin B6 metabolism
1. Pyridoxine oxidase (PYDXNO), EC 1.4.3.5
   O2 + Pyridoxine => Hydrogen peroxide + Pyridoxal  (cytosol)
   Genes: WP_058934349.1 or WP_058935066.1

Pyridoxine Metabolism
1. Pyridoxal oxidase (PYDXO), EC 1.4.3.5
   2 Hydrogen peroxide + Pyridoxamine => 2 H2O + Ammonium + 0.5 O2 + Pyridoxal  (cytosol)
   Genes: WP_058935066.1

Oxidoreduction of electron transfer metabolites
1. Succinyl-coA reductase (NADPH) (SSCOARy), EC 1.2.1.76
   H+ + NADPH + Succinyl-CoA <=> CoA + NADP+ + Succinic semialdehyde  (cytosol)
   Genes: WP_058934506.1

SUCC transport
1. Succinate transport via ABC system (SUCCabc)
   ATP [cytosol] + H2O [cytosol] + Succinate [extracellular space] => ADP [cytosol] + H+ [cytosol] + Phosphate [cytosol] + Succinate [cytosol]
   Genes: WP_058935546.1

Lipopolysaccharide biosynthesis
1. DTDP-4-dehydrorhamnose reductase (TDPDRRr), EC 1.1.1.133
   DTDP-L-rhamnose + NADP+ <=> DTDP-4-dehydro-6-deoxy-L-mannose + H+ + NADPH  (cytosol)

Cofactor and Prosthetic Group Metabolism
1. Hydrogen peroxide reductase (thioredoxin) (THIORDXi), EC 1.11.1.16
   Hydrogen peroxide + Reduced thioredoxin => 2 H2O + Oxidized thioredoxin  (cytosol)
   Genes: (WP_058934474.1 and WP_058936896.1) or (WP_058934868.1 and WP_058935601.1)

Tryptophan metabolism
1. Tryptophan transaminase (TRPTA), EC 2.6.1.27
   2-Oxoglutarate + L-Tryptophan <=> L-Glutamate + Indolepyruvate  (cytosol)
   Genes: WP_058933377.1 or WP_058933471.1 or WP_058933717.1 or WP_058935477.1 or WP_058937114.1

UREA CYCLE
1. Urease (UREA), EC 3.5.1.5
   2 H+ + H2O + Urea => CO2 + 2 Ammonium  (cytosol)
   Genes: WP_058936218.1 and WP_058936219.1 and WP_058937549.1

Transport, ABC system
1. Urea transport via ABC system (periplasm) (UREAabcpp)
   ATP [cytosol] + H2O [cytosol] + Urea [periplasm] => ADP [cytosol] + H+ [cytosol] + Phosphate [cytosol] + Urea [cytosol]
   Genes: WP_058936225.1 and WP_058936226.1 and WP_058936227.1 and WP_058936228.1 and WP_058937550.1